Murein Biosynthesis in Paenibacillus harenae DSM 16969
Subsystem of EMBL GEMs Paenibacillus harenae DSM 16969, a genome-scale metabolic model of Paenibacillus harenae DSM 16969. It holds 9 reactions and 5 genes.
The model file names no subsystems; reactions are grouped by the subsystem or pathway that their identifiers have in BiGG, VMH, KEGG or MetaCyc, so a group may be only a fragment of its pathway.

1. N-Acetylneuraminate pyruvate-lyase, EC 2.5.1.56
   N-Acetyl-D-mannosamine + H2O + Phosphoenolpyruvate => N-Acetylneuraminate + Phosphate  (cytosol)
   Genes: WP_051250657.1

2. Murein D,D-carboxypeptidase (murein5p3p) (periplasm), EC 3.4.16.4
   H2O + Two linked disacharide pentapeptide and tripeptide murein units (uncrosslinked, middle of chain) => D-Alanine + Two linked disacharide tetrapeptide and tripeptide murein units (uncrosslinked, middle of chain)  (periplasm)
   Genes: WP_028609541.1

3. Murein L,D-carboxypeptidase (murein4p3p) (periplasm), EC 3.4.17.13
   H2O + Two linked disacharide tetrapeptide and tripeptide murein units (uncrosslinked, middle of chain) => D-Alanine + Two linked disacharide tripeptide murein units (uncrosslinked, middle of chain)  (periplasm)

4. Murein polymerizing transglycosylase
   2 Undecaprenyl-diphospho-N-acetylmuramoyl-(N-acetylglucosamine)-L-ala-D-glu-meso-2,6-diaminopimeloyl-D-ala-D-ala [cytosol] => 2 H+ [cytosol] + 2 Undecaprenyl diphosphate [cytosol] + Two linked disacharide pentapeptide murein units (uncrosslinked, middle of chain) [periplasm]
   Genes: WP_028609491.1 or WP_028611229.1

5. Murein crosslinking transpeptidase 1A:(A2pm->D-ala) (periplasm)
   Two linked disacharide pentapeptide murein units (uncrosslinked, middle of chain) => D-Alanine + Two disacharide linked murein units, pentapeptide crosslinked tetrapeptide (A2pm->D-ala) (middle of chain)  (periplasm)
   Genes: WP_029192223.1

6. Murein D,D-carboxypeptidase (murein5px4p) (periplasm), EC 3.4.16.4
   H2O + Two disacharide linked murein units, pentapeptide crosslinked tetrapeptide (A2pm->D-ala) (middle of chain) => D-Alanine + Two disacharide linked murein units, tetrapeptide corsslinked tetrapeptide (A2pm->D-ala) (middle of chain)  (periplasm)
   Genes: WP_028609541.1

7. Murein crosslinking transpeptidase 1B:(A2pm->A2pm) (periplasm)
   Two linked disacharide pentapeptide murein units (uncrosslinked, middle of chain) => D-Alanyl-D-alanine + Two disacharide linked murein units, pentapeptide corsslinked tripeptide (A2pm->A2pm) (middle of chain)  (periplasm)
   Genes: WP_029192223.1

8. Murein D,D-carboxypeptidase (murein5p5p) (periplasm), EC 3.4.16.4
   H2O + Two linked disacharide pentapeptide murein units (uncrosslinked, middle of chain) => D-Alanine + Two linked disacharide pentapeptide and tetrapeptide murein units (uncrosslinked, middle of chain)  (periplasm)
   Genes: WP_028609541.1

9. Murein D,D-carboxypeptidase (murein5p4p) (periplasm), EC 3.4.16.4
   H2O + Two linked disacharide pentapeptide and tetrapeptide murein units (uncrosslinked, middle of chain) => D-Alanine + Two linked disacharide tetrapeptide murein units (uncrosslinked, middle of chain)  (periplasm)
   Genes: WP_028609541.1